Pathway: Mitophagy - animal - Ursus arctos (brown bear)
KEGG pathway uah04137
Organism: Ursus arctos (brown bear) (Eukaryotes > Animals > Mammals > Carnivora)
Projected from a reference pathway through KEGG orthologs, so not all of it need apply to this organism.
Class: Cellular Processes > Transport and catabolism

Mitochondria act as the energy powerhouse of the cell, and are essential for eukaryotic cells to grow and function normally. However, deleterious byproducts of oxidative phosphorylation process called reactive oxidative species (ROS) lead to mitochondrial dysfunction. If the damage is too excessive to be repaired, such mitochondria are selectively recognized and targeted for degradation by a specific mode of autophagy, termed mitophagy. The loss of the mitochondrial membrane potential can induce mitophagy, involving the kinase PINK1 and the E3 ligase Parkin. PINK1 serves as the sensor for the mitochondrial depolarization and recruits Parkin, followed by ubiquitin-dependent recruitment of mitophagy receptors. There are also several PINK1/Parkin-independent mitophagy pathways, in which a group of LIR-containing receptors are required in response to different stimuli. Mitophagy contributes to the maintenance of a healthy mitochondrial network and the prevention of programmed cell death.

[Interactions and regulation (reference wiring, genes placed by orthology)]
- Key: -> activation, -| inhibition, => induced expression, =| repressed expression, --- binding, -+- dissociation, ..> indirect effect, -/- lost interaction, ... state change.
- AMFR -> the complex of UBA52 group (UBA52, RPS27A, UBC, UBB) + MFN1 group (MFN1, MFN2, RHOT1, RHOT2, FKBP8, TOMM70) (ubiquitination)
- SMURF2/SMURF1 -> the complex of UBA52 group + MFN1 group (ubiquitination)
- TRAF2/113248591 [TRAF2] -> the complex of UBA52 group + MFN1 group (ubiquitination)
- MARCHF5 -> the complex of UBA52 group + MFN1 group (ubiquitination)
- AMBRA1 -> PINK1; HUWE1
- PINK1 -> BCL2L1 (phosphorylation)
- BCL2L1 -| PGAM5
- PGAM5 -| FUNDC1 (dephosphorylation)
- FUNDC1 --- GABARAPL2 group (GABARAPL2, GABARAPL1, GABARAP, MAP1LC3C, MAP1LC3B, MAP1LC3A, 113246863 [MAP1LC])
- HUWE1 -> the complex of UBA52 group + MFN1 group (ubiquitination)
- the complex of PINK1 + TOMM40/TOMM40L + TOMM70 + TOMM20L/TOMM20 + TOMM7/113264128 [TOM7] -> SIAH1/113240732 [SIAH1]; ARIH1; BECN2/BECN1/113246876 [BECN]
- the complex of PINK1 + TOMM40/TOMM40L + TOMM70 + TOMM20L/TOMM20 + TOMM7/113264128 [TOM7] -> PRKN (phosphorylation)
- ARIH1 -> the complex of UBA52 group + MFN1 group (ubiquitination)
- SIAH1/113240732 [SIAH1] -> the complex of UBA52 group + MFN1 group (ubiquitination)
- PRKN -> the complex of UBA52 group + MFN1 group (ubiquitination)
- PRKN -| MFN2
- MFN2 --- OPA1
- MUL1 -> the complex of UBA52 group + MFN1 group (ubiquitination)
- TBK1 -> SQSTM1; CALCOCO2; OPTN (phosphorylation)
- CALCOCO2 --- GABARAPL2 group
- SQSTM1 --- GABARAPL2 group
- OPTN --- GABARAPL2 group
- USP8 -> PRKN
- USP15 -| MFN1 group
- MFN1 group --- TAX1BP1; SQSTM1; CALCOCO2; OPTN; NBR1
- TAX1BP1 --- GABARAPL2 group
- NBR1 --- GABARAPL2 group
- USP30 -| MFN1 group
- CSNK2A2/CSNK2A1/CSNK2B -| FUNDC1 (phosphorylation)
- SRC -| FUNDC1 (phosphorylation)
- ULK1 -> FUNDC1; BNIP3; BNIP3L (phosphorylation)
- BNIP3L --- GABARAPL2 group
- BNIP3 --- GABARAPL2 group
- EIF2AK3 phosphorylates EIF2S1/113248323 [EIF2S1]
- EIF2S1/113248323 [EIF2S1] -> ATF4
- ATF4 => PRKN
- HRAS group (HRAS, KRAS, NRAS, MRAS, RRAS, RRAS2, 113257418 [HRAS]) -> HIF1A (indirect effect)
- HIF1A => BNIP3; BNIP3L
- MAPK8/MAPK9/MAPK10 -> JUN (phosphorylation)
- E2F1 => BNIP3
- RELA =| BNIP3
- BCL2L13 --- GABARAPL2 group
- FKBP8 --- GABARAPL2 group
- MUL1 --- GABARAPL2 group
- NLRX1 --- GABARAPL2 group
- MTX1/MTX2/MTX3 --- GABARAPL2 group
- FOXO3 -> CITED2
- CITED2 =| BNIP3L
- TP53 => BNIP3L
- RABGEF1 -> RAB5A/RAB5B/RAB5C
- the complex of MON1B/MON1A + CCZ1 -> RAB7A/RAB7B
- PRKN -> MITF; TFEB; TFE3 (indirect effect)
- FIS1 -> TBC1D15/TBC1D17
- TBC1D15/TBC1D17 -> RAB7A/RAB7B

[Genes]
- 113257418: GTPase HRas-like [K02833]
- HRAS (125282300): GTPase HRas isoform X1 [K02833]
- UBA52 (113256724): ubiquitin-60S ribosomal protein L40 [K02927]
- RPS27A (113245586): ubiquitin-40S ribosomal protein S27a [K02977]
- CSNK2A2 (113252303): casein kinase II subunit alpha' isoform X1 [K03097; EC 2.7.11.1]
- CSNK2A1 (113258441): casein kinase II subunit alpha isoform X1 [K03097; EC 2.7.11.1]
- CSNK2B (113243726): casein kinase II subunit beta [K03115]
- 113248591: TNF receptor-associated factor 2 isoform X1 [K03173; EC 2.3.2.27]
- TRAF2 (113248645): TNF receptor-associated factor 2 isoform X3 [K03173; EC 2.3.2.27]
- EIF2S1 (113248303): eukaryotic translation initiation factor 2 subunit 1 [K03237]
- 113248323: eukaryotic translation initiation factor 2 subunit 1 [K03237]
- ATF4 (113241758): cyclic AMP-dependent transcription factor ATF-4 [K04374]
- MAPK8 (113243106): mitogen-activated protein kinase 8 isoform X2 [K04440; EC 2.7.11.24]
- MAPK9 (113261548): mitogen-activated protein kinase 9 isoform X1 [K04440; EC 2.7.11.24]
- MAPK10 (113263180): mitogen-activated protein kinase 10 isoform X1 [K04440; EC 2.7.11.24]
- JUN (113254611): transcription factor Jun [K04448]
- TP53 (113271152): cellular tumor antigen p53 isoform X1 [K04451]
- 113240732: E3 ubiquitin-protein ligase SIAH1-like [K04506; EC 2.3.2.27]
- SIAH1 (113252213): E3 ubiquitin-protein ligase SIAH1 isoform X1 [K04506; EC 2.3.2.27]
- PRKN (113259330): E3 ubiquitin-protein ligase parkin isoform X1 [K04556; EC 2.3.2.31]
- BCL2L1 (113258461): bcl-2-like protein 1 [K04570]
- SMURF2 (113265265): E3 ubiquitin-protein ligase SMURF2 isoform X2 [K04678; EC 2.3.2.26]
- SMURF1 (113267920): E3 ubiquitin-protein ligase SMURF1 isoform X5 [K04678; EC 2.3.2.26]
- RELA (113244102): LOW QUALITY PROTEIN: transcription factor p65 [K04735]
- TBK1 (113256330): serine/threonine-protein kinase TBK1 isoform X1 [K05410; EC 2.7.11.10]
- PINK1 (113268560): serine/threonine-protein kinase PINK1, mitochondrial [K05688; EC 2.7.11.1]
- SRC (113258578): proto-oncogene tyrosine-protein kinase Src [K05704; EC 2.7.10.2]
- MFN2 (113270495): mitofusin-2 isoform X1 [K06030; EC 3.6.5.-]
- KRAS (113257792): GTPase KRas isoform X1 [K07827]
- NRAS (113244394): GTPase NRas isoform X2 [K07828]
- RRAS (113243291): ras-related protein R-Ras isoform X1 [K07829]
- RRAS2 (113246246): ras-related protein R-Ras2 isoform X1 [K07830]
- MRAS (113253984): ras-related protein M-Ras isoform X1 [K07831]
- RHOT1 (113268992): mitochondrial Rho GTPase 1 [K07870; EC 3.6.5.-]
- RHOT2 (113245389): mitochondrial Rho GTPase 2 [K07871; EC 3.6.5.-]
- RAB5A (113253888): ras-related protein Rab-5A [K07887]
- RAB5B (113256447): ras-related protein Rab-5B [K07888]
- RAB5C (113265429): ras-related protein Rab-5C [K07889]
- RAB7A (113257255): ras-related protein Rab-7a [K07897; EC 3.6.5.2]
- RAB7B (113242471): ras-related protein Rab-7b isoform X2 [K07898]
- HIF1A (113242413): hypoxia-inducible factor 1-alpha [K08268]
- BECN2 (113246853): beclin-2 [K08334]
- 113246876: beclin-2-like [K08334]
- BECN1 (113265398): beclin-1 isoform X1 [K08334]
- GABARAPL2 (113252504): gamma-aminobutyric acid receptor-associated protein-like 2 [K08341]
- GABARAPL1 (113257898): gamma-aminobutyric acid receptor-associated protein-like 1 [K08341]
- GABARAP (113271114): gamma-aminobutyric acid receptor-associated protein [K08341]
- UBC (113266875): polyubiquitin-C [K08770]
- UBB (125283777): polyubiquitin-B [K08770]
- EIF2AK3 (113242804): eukaryotic translation initiation factor 2-alpha kinase 3 [K08860; EC 2.7.11.1]
- TFE3 (113265941): transcription factor E3 isoform X1 [K09105]
- FOXO3 (113264764): forkhead box protein O3 isoform X1 [K09408]
- MITF (113257074): microphthalmia-associated transcription factor isoform X1 [K09455]
- FKBP8 (113256722): peptidyl-prolyl cis-trans isomerase FKBP8 isoform X2 [K09574; EC 5.2.1.8]
- MAP1LC3C (113246842): microtubule-associated proteins 1A/1B light chain 3C [K10435]
- 113246863: microtubule-associated proteins 1A/1B light chain 3C-like [K10435]
- MAP1LC3B (113252166): microtubule-associated proteins 1A/1B light chain 3B [K10435]
- MAP1LC3A (113258517): microtubule-associated proteins 1A/1B light chain 3A [K10435]
- HUWE1 (113247542): E3 ubiquitin-protein ligase HUWE1 isoform X2 [K10592; EC 2.3.2.26]
- AMFR (113252255): E3 ubiquitin-protein ligase AMFR [K10636; EC 2.3.2.36]
- MARCHF5 (113243166): E3 ubiquitin-protein ligase MARCHF5 [K10660; EC 2.3.2.27]
- TOMM40 (113243453): mitochondrial import receptor subunit TOM40 homolog [K11518]
- TOMM40L (113246746): mitochondrial import receptor subunit TOM40B [K11518]
- USP8 (113269612): ubiquitin carboxyl-terminal hydrolase 8 isoform X1 [K11839; EC 3.4.19.12]
- USP30 (113267080): ubiquitin carboxyl-terminal hydrolase 30 isoform X1 [K11851; EC 3.4.19.12]
- ARIH1 (113240941): E3 ubiquitin-protein ligase ARIH1 isoform X1 [K11968; EC 2.3.2.31]
- NLRX1 (113259964): NLR family member X1 [K12653]
- VCP (113260491): transitional endoplasmic reticulum ATPase [K13525]
- SQSTM1 (113261555): sequestosome-1 [K14381]
- BNIP3 (113252072): BCL2/adenovirus E1B 19 kDa protein-interacting protein 3 [K15464]
- BNIP3L (113269964): BCL2/adenovirus E1B 19 kDa protein-interacting protein 3-like isoform X1 [K15465]
- BCL2L13 (113258062): Bcl-2-like protein 13 [K15485]
- TFEB (113261311): transcription factor EB [K15590]
- PGAM5 (113266837): serine/threonine-protein phosphatase PGAM5, mitochondrial isoform X1 [K15637; EC 3.1.3.16]
- MUL1 (113268565): mitochondrial ubiquitin ligase activator of NFKB 1 [K15688; EC 2.3.2.27]
- OPA1 (113253461): dynamin-like 120 kDa protein, mitochondrial isoform X1 [K17079; EC 3.6.5.5]
- E2F1 (113258272): transcription factor E2F1 isoform X2 [K17454]
- TOMM70 (113250546): mitochondrial import receptor subunit TOM70 [K17768]
- TOMM20L (113242319): TOMM20-like protein 1 [K17770]
- TOMM20 (113259006): mitochondrial import receptor subunit TOM20 homolog isoform X2 [K17770]
- TOMM7 (113261301): mitochondrial import receptor subunit TOM7 homolog isoform X1 [K17771]
- 113264128: mitochondrial import receptor subunit TOM7 [K17771]
- MTX1 (113245277): metaxin [K17776]
- MTX2 (113250734): metaxin [K17776]
- MTX3 (113255165): metaxin [K17776]
- ATG9B (113241426): autophagy-related protein 9B [K17907]
- ATG9A (113250433): autophagy-related protein 9A isoform X1 [K17907]
- FIS1 (113267833): mitochondrial fission 1 protein [K17969]
- AMBRA1 (113264983): activating molecule in BECN1-regulated autophagy protein 1 isoform X1 [K17985]
- FUNDC1 (113265906): FUN14 domain-containing protein 1 [K17986]
- NBR1 (113265380): next to BRCA1 gene 1 protein isoform X1 [K17987]
- TBC1D17 (113243277): TBC1 domain family member 17 [K19945]
- OPTN (113241074): optineurin isoform X1 [K19946]
- RABGEF1 (113267753): rab5 GDP/GTP exchange factor isoform X1 [K20131]
- TBC1D15 (113256262): TBC1 domain family member 15 isoform X1 [K20168]
- MON1B (113252512): vacuolar fusion protein MON1 homolog B [K20195]
- MON1A (113256615): LOW QUALITY PROTEIN: vacuolar fusion protein MON1 homolog A [K20195]
- USP15 (113256346): ubiquitin carboxyl-terminal hydrolase 15 isoform X1 [K21343; EC 3.4.19.12]
- TAX1BP1 (113262136): tax1-binding protein 1 isoform X1 [K21347]
- CALCOCO2 (113265590): calcium-binding and coiled-coil domain-containing protein 2 [K21348]
- MFN1 (113254777): mitofusin 1 [K21356; EC 3.6.5.-]
- ULK1 (113266853): LOW QUALITY PROTEIN: serine/threonine-protein kinase ULK1 [K21357; EC 2.7.11.1]
- CITED2 (113259500): Cbp/p300-interacting transactivator 2 [K21361]
- CCZ1 (113267931): vacuolar fusion protein CCZ1 homolog [K27045]
